Na+-translocating NADH dehydrogenase in Nannocystis poenicansa FL3

Genome GCF_026965555.1 (Myxococcota); 7 of 7 orthologous groups present.

- NqrA, Na+-transporting NADH:ubiquinone oxidoreductase, subunit NqrA (COG1726; EC 7.2.1.1): O0S08_RS23315 (WP_269041431.1, 461 aa)
- NqrB, Na+-transporting NADH:ubiquinone oxidoreductase, subunit NqrB (COG1805; EC 7.2.1.1): O0S08_RS23320 (WP_269041432.1, 410 aa)
- NqrC, Na+-transporting NADH:ubiquinone oxidoreductase, subunit NqrC (COG2869; EC 7.2.1.1): O0S08_RS23325 (WP_269041433.1, 260 aa)
- NqrD, Na+-transporting NADH:ubiquinone oxidoreductase, subunit NqrD (COG1347; EC 7.2.1.1): O0S08_RS23330 (WP_269041434.1, 207 aa)
- NqrE, Na+-transporting NADH:ubiquinone oxidoreductase, subunit NqrE (COG2209; EC 7.2.1.1): O0S08_RS23335 (WP_269041435.1, 205 aa)
- NqrF, Na+-transporting NADH:ubiquinone oxidoreductase, subunit NqrF (COG2871; EC 7.2.1.1): O0S08_RS23340 (WP_269041436.1, 409 aa)
- NqrM, Na+-NQR maturation protein NqrM (COG2991): O0S08_RS23350 (WP_269041438.1, 56 aa)
